1217713.3 (emmamglass/ProbioticsAndWomensHealth): alpha-Linolenic acid metabolism
Organism: Acinetobacter proteolyticus
3 reactions and 3 genes.
The model file names no subsystems; reactions are grouped by the subsystem or pathway that their identifiers have in BiGG, VMH, KEGG or MetaCyc, so a group may be only a fragment of its pathway.
Gene identifiers with a prefix, such as ads:FPL17_12685, appear to be sequence matches in KEGG and can belong to other species.

- (+)-7-Isojasmonic acid CoA + Acetyl-CoA ⇌ 3-Oxo-OPC4-CoA + CoA in the cytosol. rxn07689 (EC 2.3.1.16), encoded by ads:FPL17_12685 or ads:FPL17_09070 or ads:FPL17_05945.
- OPC6-CoA + Acetyl-CoA ⇌ 3-Oxo-OPC8-CoA + CoA in the cytosol. rxn07681 (EC 2.3.1.16), encoded by ads:FPL17_12685 or ads:FPL17_09070 or ads:FPL17_05945.
- OPC4-CoA + Acetyl-CoA ⇌ 3-Oxo-OPC6-CoA + CoA in the cytosol. rxn07685 (EC 2.3.1.16), encoded by ads:FPL17_12685 or ads:FPL17_09070 or ads:FPL17_05945.

Genes: ads:FPL17_12685, ads:FPL17_09070, ads:FPL17_05945